One subsystem of Gut microbiome atlas model msp_1062, a genome-scale metabolic model of unclassified Oscillibacter (metagenomic species pangenome msp_1062): 11 reactions.
The model file names no subsystems; reactions are grouped by the subsystem or pathway that their identifiers have in BiGG, VMH, KEGG or MetaCyc, so a group may be only a fragment of its pathway.

reaction | equation | compartment | EC | gene rule | PMID
rxn00735 | NADH + CO2 + 2-Oxobutyrate <-> NAD + D-erythro-3-Methylmalate | cytosol | 1.1.1.85 | - | -
rxn02751 | H2O + Citraconate <-> D-erythro-3-Methylmalate | cytosol | - | - | -
3-Carboxy-3-hydroxy-4-methylpentanoate 3-methyl-2-oxobutanoate-lyase | H2O + Acetyl-CoA + 3-Methyl-2-oxobutanoate -> CoA + H+ + 2-Isopropylmalate | cytosol | 2.3.3.13, 4.1.3.12 | - | -
2-Isopropylmalate hydro-lyase | 2-Isopropylmalate <-> H2O + 2-Isopropylmaleate | cytosol | 4.2.1.33 | - | -
3-Isopropylmalate hydro-lyase | 3-Isopropylmalate <-> H2O + 2-Isopropylmaleate | cytosol | 4.2.1.33 | - | -
(R)-2-Methylmalate hydro-lyase | D-Citramalate <-> H2O + Citraconate | cytosol | 4.2.1.35 | - | -
3-Isopropylmalate:NAD+ oxidoreductase | NAD + 3-Isopropylmalate <-> NADH + H+ + 2-isopropyl-3-oxosuccinate | cytosol | 1.1.1.85 | - | -
(R)-2,3-Dihydroxy-3-methylbutanoate:NADP+ oxidoreductase | NADPH + H+ + 2-Oxo-3-hydroxyisovalerate -> NADP + 2,3-Dihydroxy-isovalerate | cytosol | 1.1.1.86 | - | -
(S)-2-Aceto-2-hydroxybutanoate:NADP+ oxidoreductase (isomerizing) | 2-Aceto-2-hydroxybutanoate <-> (R)-3-Hydroxy-3-methyl-2-oxopentanoate | cytosol | 1.1.1.86, 5.4.99.3 | - | -
(R)-2,3-Dihydroxy-3-methylpentanoate:NADP+ oxidoreductase | NADPH + H+ + (R)-3-Hydroxy-3-methyl-2-oxopentanoate -> NADP + 2,3-Dihydroxy-3-methylvalerate | cytosol | 1.1.1.86 | - | -
(R)-2,3-Dihydroxy-3-methylpentanoate hydro-lyase | 2,3-Dihydroxy-3-methylvalerate -> H2O + 3MOP | cytosol | 4.2.1.9 | - | -

Subsystem: Valine, leucine and isoleucine biosynthesis